XMP biosynthesis via salvage pathway in Vagococcus fluvialis bH819

Class: Purine metabolism. Proteins placed by automatic annotation (unreviewed entries).

Sub-pathway: XMP from xanthine
Step 1 of 1: xanthine phosphoribosyltransferase (EC 2.4.2.22). Genes: xpt (FM121_10380, A0A1X6WQD6)
  XMP + diphosphate = xanthine + 5-phospho-alpha-D-ribose 1-diphosphate [RHEA:10800]
